Organism: Paramylibacter kogurei. Proteins placed by automatic annotation (unreviewed entries).

Member: UDP-glucose 4-epimerase (EC 5.1.3.2). Genes: BFP76_11500 (A0A2G5KAQ6)
  UDP-alpha-D-glucose = UDP-alpha-D-galactose [RHEA:22168]

Pathway: galactose metabolism (carbohydrate metabolism) in Paramylibacter kogurei.
